CELF2: predicted functional interactions
Reactome functional interaction network. Organism: Homo sapiens.

- CELF2 has a predicted functional interaction (classifier score) with A1CF (0.94), CELF1 (0.94), ELAVL4 (0.89), HNRNPA3 (0.93), PCBP1 (0.93), RBM47 (0.92).